Pathway: Integrated stress response (ISR) signaling pathway - Bacillus mobilis
KEGG pathway bmob04156
Organism: Bacillus mobilis (Prokaryotes > Bacteria > Bacilli > Bacillus)
The steps and any description are KEGG's general ones. This genome's genes are matched to them by orthology.
Class: Cellular Processes > Cell growth and death

[Genes]
MLA2C4_00345: tRNA-Met [K14230]
MLA2C4_01465: tRNA-Met [K14230]
MLA2C4_01520: tRNA-Met [K14230]
MLA2C4_02830: tRNA-Met [K14230]
MLA2C4_03860: tRNA-Met [K14230]
MLA2C4_22350: tRNA-Met [K14230]
MLA2C4_25400: tRNA-Met [K14230]
MLA2C4_25410: tRNA-Met [K14230]
MLA2C4_25415: tRNA-Met [K14230]
MLA2C4_22530: molecular chaperone DnaK [K04043]
groL (MLA2C4_01575): chaperonin GroEL [K04077; EC 5.6.1.7]
